EMBL GEMs Afifella marina DSM 2698: Purine and Pyrimidine Biosynthesis
Organism: Afifella marina DSM 2698
22 reactions and 21 genes.
The model file names no subsystems; reactions are grouped by the subsystem or pathway that their identifiers have in BiGG, VMH, KEGG or MetaCyc, so a group may be only a fragment of its pathway.

- L-Aspartate + GTP + IMP → N6-(1,2-Dicarboxyethyl)-AMP + GDP + 2 H+ + Phosphate in the cytosol. Adenylosuccinate synthase (EC 6.3.4.4), encoded by WP_092815699.1.
- N6-(1,2-Dicarboxyethyl)-AMP ⇌ AMP + Fumarate in the cytosol. Adenylsuccinate lyase (EC 4.3.2.2), encoded by WP_092816290.1.
- (S)-2-[5-Amino-1-(5-phospho-D-ribosyl)imidazole-4-carboxamido]succinate ⇌ 5-Amino-1-(5-Phospho-D-ribosyl)imidazole-4-carboxamide + Fumarate in the cytosol. Adenylosuccinate lyase (EC 4.3.2.2), encoded by WP_092816290.1.
- 10-Formyltetrahydrofolate + 5-Amino-1-(5-Phospho-D-ribosyl)imidazole-4-carboxamide ⇌ 5-Formamido-1-(5-phospho-D-ribosyl)imidazole-4-carboxamide + 5,6,7,8-Tetrahydrofolate in the cytosol. Phosphoribosylaminoimidazolecarboxamide formyltransferase (EC 2.1.2.3), encoded by WP_092813073.1.
- H2O + IMP ⇌ 5-Formamido-1-(5-phospho-D-ribosyl)imidazole-4-carboxamide in the cytosol. IMP cyclohydrolase (EC 3.5.4.10), encoded by WP_092813073.1.
- 10-Formyltetrahydrofolate + N1-(5-Phospho-D-ribosyl)glycinamide ⇌ N2-Formyl-N1-(5-phospho-D-ribosyl)glycinamide + H+ + 5,6,7,8-Tetrahydrofolate in the cytosol. Phosphoribosylglycinamide formyltransferase (EC 2.1.2.2), encoded by WP_092812362.1.
- ATP + N2-Formyl-N1-(5-phospho-D-ribosyl)glycinamide + L-Glutamine + H2O → ADP + 2-(Formamido)-N1-(5-phospho-D-ribosyl)acetamidine + L-Glutamate + H+ + Phosphate in the cytosol. Phosphoribosylformylglycinamidine synthase (EC 6.3.5.3), encoded by WP_092816308.1 or WP_092816320.1 or (WP_092816308.1 and WP_092816320.1).
- ATP + 2-(Formamido)-N1-(5-phospho-D-ribosyl)acetamidine → ADP + 5-amino-1-(5-phospho-D-ribosyl)imidazole + 2 H+ + Phosphate in the cytosol. Phosphoribosylaminoimidazole synthase (EC 6.3.3.1), encoded by WP_092812360.1.
- L-Aspartate + Carbamoyl phosphate → N-Carbamoyl-L-aspartate + H+ + Phosphate in the cytosol. Aspartate carbamoyltransferase (EC 2.1.3.2), encoded by WP_092812443.1.
- (S)-Dihydroorotate + H2O ⇌ N-Carbamoyl-L-aspartate + H+ in the cytosol. Dihydroorotase (EC 3.5.2.3), encoded by WP_092809173.1 or WP_092812447.1.
- ATP + L-Glutamine + H2O + UTP → ADP + CTP + L-Glutamate + 2 H+ + Phosphate in the cytosol. CTP synthase (glutamine) (EC 6.3.4.2), encoded by WP_092812524.1.
- (S)-Dihydroorotate + Ubiquinone-8 → Orotate + Ubiquinol-8 in the cytosol. Dihydoorotic acid dehydrogenase (quinone8), encoded by WP_092809973.1.
- Orotidine 5'-phosphate + Diphosphate ⇌ Orotate + 5-Phospho-alpha-D-ribose 1-diphosphate in the cytosol. Orotate phosphoribosyltransferase (EC 2.4.2.10), encoded by WP_092811820.1.
- L-Glutamine + H2O + 5-Phospho-alpha-D-ribose 1-diphosphate → L-Glutamate + Diphosphate + 5-Phospho-beta-D-ribosylamine in the cytosol. Glutamine phosphoribosyldiphosphate amidotransferase (EC 2.4.2.14), encoded by WP_092810865.1.
- ATP + Glycine + 5-Phospho-beta-D-ribosylamine ⇌ ADP + N1-(5-Phospho-D-ribosyl)glycinamide + H+ + Phosphate in the cytosol. Phosphoribosylglycinamide synthase (EC 6.3.4.13), encoded by WP_092809129.1 or WP_092812360.1.
- (S)-Dihydroorotate + Menaquinone 8 → Menaquinol 8 + Orotate in the cytosol. Dihydroorotic acid (menaquinone-8), encoded by WP_092809973.1.
- H2O + IMP + Nicotinamide adenine dinucleotide → H+ + Nicotinamide adenine dinucleotide - reduced + Xanthosine 5'-phosphate in the cytosol. IMP dehydrogenase (EC 1.1.1.205), encoded by WP_092816515.1.
- ATP + Ammonium + Xanthosine 5'-phosphate → AMP + GMP + 2 H+ + Diphosphate in the cytosol. GMP synthase (EC 6.3.5.2), encoded by WP_092810743.1 or WP_092813017.1.
- DATP + GMP ⇌ DADP + GDP in the cytosol. Guanylate kinase  GMPdATP (EC 2.7.4.8), encoded by WP_092810892.1.
- ATP + L-Glutamine + H2O + Xanthosine 5'-phosphate → AMP + L-Glutamate + GMP + 2 H+ + Diphosphate in the cytosol. GMP synthase (EC 6.3.5.2), encoded by WP_092810743.1 or WP_092813017.1.
- H+ + Orotidine 5'-phosphate → CO2 + UMP in the cytosol. Orotidine-5'-phosphate decarboxylase (EC 4.1.1.23), encoded by WP_092811948.1.
- 5-amino-1-(5-phospho-D-ribosyl)imidazole-4-carboxylate + L-Aspartate + ATP → (S)-2-[5-Amino-1-(5-phospho-D-ribosyl)imidazole-4-carboxamido]succinate + ADP + H+ + Phosphate in the cytosol. Phosphoribosylaminoimidazolesuccinocarboxamide synthase (EC 6.3.2.6), encoded by WP_092816302.1.

Genes: WP_092816290.1, WP_092815699.1, WP_092813073.1, WP_092812443.1, WP_092812524.1, WP_092809973.1, WP_092809173.1, WP_092812447.1, WP_092812362.1, WP_092810892.1, WP_092810865.1, WP_092810743.1, WP_092813017.1, WP_092816515.1, WP_092811948.1, WP_092811820.1, WP_092809129.1, WP_092812360.1, WP_092816302.1, WP_092816308.1, WP_092816320.1